Organism: Piloderma croceum F 1598. Proteins placed by automatic annotation (unreviewed entries).

Member: glycine hydroxymethyltransferase (EC 2.1.2.1). Genes: PILCRDRAFT_96248 (A0A0C3C7F6)
  (6R)-5,10-methylene-5,6,7,8-tetrahydrofolate + glycine + H2O = (6S)-5,6,7,8-tetrahydrofolate + L-serine [RHEA:15481]
Member: formate--tetrahydrofolate ligase (EC 6.3.4.3). Genes: PILCRDRAFT_815544 (A0A0C3BKY4)
  (6S)-5,6,7,8-tetrahydrofolate + formate + ATP = (6R)-10-formyltetrahydrofolate + ADP + phosphate [RHEA:20221]
Other members. Genes: PILCRDRAFT_823250 (A0A0C3F4U4), PILCRDRAFT_185319 (A0A0C3GIM6)

Pathway: tetrahydrofolate interconversion (one-carbon metabolism) in Piloderma croceum F 1598.
